Protein homeostasis > ubiquitin-proteasome system > ubiquitin-fold protein conjugation > Cullin-based ubiquitylation complexes > CUL3-BTB E3 ubiquitin ligase complexes > BTB/POZ substrate adaptor activities > substrate adaptor (AHT)
Sorghum bicolor, MapMan bin assignment (PLAZA 5.0)

Identifier: 19.2.2.8.2.2.7
Parent bin: Protein homeostasis > ubiquitin-proteasome system > ubiquitin-fold protein conjugation > Cullin-based ubiquitylation complexes > CUL3-BTB E3 ubiquitin ligase complexes > BTB/POZ substrate adaptor activities

Genes assigned to this bin (4):
LOC8054436, LOC8055228, LOC8067063, LOC8067600
